Protein lipoylation via exogenous pathway in Tenuibacillus multivorans

Class: Protein modification. Proteins placed by automatic annotation (unreviewed entries).

Sub-pathway: protein N(6)-(lipoyl)lysine from lipoate
Step 1 of 2: lipoate--protein ligase (EC 6.3.1.20). Genes: SAMN05216498_1937 (A0A1H0A326)
  L-lysyl-[lipoyl-carrier protein] + (R)-lipoate + ATP = N(6)-[(R)-lipoyl]-L-lysyl-[lipoyl-carrier protein] + AMP + diphosphate + H(+) [RHEA:49288]
